One subsystem of EMBL GEMs Streptomyces collinus Tu 365, a genome-scale metabolic model of Streptomyces collinus Tu 365: 30 reactions and 21 genes.
The model file names no subsystems; reactions are grouped by the subsystem or pathway that their identifiers have in BiGG, VMH, KEGG or MetaCyc, so a group may be only a fragment of its pathway.

1. Arsenate reductase, EC 1.20.4.1
   Arsenate + 2 Reduced glutathione → Arsenite + Oxidized glutathione + H2O  (cytosol)
   Genes: WP_020939613.1

2. Chloride transport out via proton antiport (2:1) (periplasm)
   H+ [cytosol] + 2 Chloride [periplasm] → 2 Chloride [cytosol] + H+ [periplasm]
   Genes: WP_020941397.1

3. Cobalt (Co+2) ABC transporter (periplasm)
   ATP [cytosol] + Co2+ [cytosol] + H2O [cytosol] → ADP [cytosol] + H+ [cytosol] + Phosphate [cytosol] + Co2+ [periplasm]
   Genes: WP_020943641.1

4. Cobalt (Co+2) transport out via proton antiport (periplasm)
   Co2+ [cytosol] + H+ [periplasm] → H+ [cytosol] + Co2+ [periplasm]
   Genes: WP_020943371.1 or WP_078614856.1

5. Glycosyl transferase
   Enterochelin + UDPglucose → H+ + UDP + Enterobactin monoglycosylated  (cytosol)
   Genes: WP_052352151.1

6. Glycosyl transferase
   UDPglucose + Enterobactin monoglycosylated → H+ + UDP + Salmochelin-S4  (cytosol)
   Genes: WP_052352151.1

7. FMNH2-dependent monooxygenase, EC 1.14.14.5
   Reduced FMN + Isethionic acid + O2 → FMN + Glycolaldehyde + H+ + H2O + Sulfite  (cytosol)
   Genes: WP_020943557.1

8. FMNH2-dependent monooxygenase (methanesulfonate), EC 1.14.14.5
   Reduced FMN + Methanesulfonate + O2 → Formaldehyde + FMN + H+ + H2O + Sulfite  (cytosol)
   Genes: WP_020943557.1

9. FMNH2-dependent monooxygenase (ethanesulfonate)
   Ethanesulfonate + Reduced FMN + O2 → Acetaldehyde + FMN + H+ + H2O + Sulfite  (cytosol)
   Genes: WP_020943557.1

10. FMNH2-dependent monooxygenase (butanesulfonate), EC 1.14.14.5
   Butanesulfonate + Reduced FMN + O2 → Butanal + FMN + H+ + H2O + Sulfite  (cytosol)
   Genes: WP_020943557.1

11. FMNH2-dependent monooxygenase (sulfoacetate)
   Reduced FMN + O2 + Sulfoacetate → FMN + Glyoxylate + H+ + H2O + Sulfite  (cytosol)
   Genes: WP_020943557.1

12. Enterochelin transport (secretion periplasm)
   Enterochelin [periplasm] + H+ [periplasm] → H+ [cytosol] + Enterochelin [extracellular space]
   Genes: WP_020940906.1

13. Magnesium (Mg+2) ABC transporter (ubtake, periplasm), EC 3.6.3.2
   ATP [cytosol] + H2O [cytosol] + Magnesium [periplasm] → ADP [cytosol] + H+ [cytosol] + Magnesium [cytosol] + Phosphate [cytosol]
   Genes: WP_020943031.1

14. Manganese (Mn+2) transport out via proton antiport (periplasm)
   Mn2+ [cytosol] + H+ [periplasm] → H+ [cytosol] + Mn2+ [periplasm]
   Genes: WP_020943371.1 or WP_078614856.1

15. Sodium proton antiporter (H:NA is 2) (periplasm)
   Sodium [cytosol] + 2 H+ [periplasm] → 2 H+ [cytosol] + Sodium [periplasm]
   Genes: WP_078614763.1

16. Sodium transport out via proton antiport (cytoplasm to periplasm)
   Sodium [cytosol] + H+ [periplasm] → H+ [cytosol] + Sodium [periplasm]
   Genes: WP_020939690.1 or WP_078614723.1 or WP_078614933.1

17. Ammonia reversible transport (periplasm)
   Ammonium [periplasm] ⇌ Ammonium [cytosol]
   Genes: none (spontaneous)

18. Nitrate transport in via nitrite antiport (periplasm)
   Nitrite [cytosol] + Nitrate [periplasm] → Nitrate [cytosol] + Nitrite [periplasm]

19. Phosphate reversible transport via symport (periplasm)
   H+ [periplasm] + Phosphate [periplasm] ⇌ H+ [cytosol] + Phosphate [cytosol]
   Genes: WP_020940902.1

20. Salmochelin S4 transport secretion periplasm
   H+ [periplasm] + Salmochelin-S4 [periplasm] → H+ [cytosol] + Salmochelin-S4 [extracellular space]

21. Sulfate transport via ABC system (periplasm), EC 3.6.3.25
   ATP [cytosol] + H2O [cytosol] + Sulfate [periplasm] → ADP [cytosol] + H+ [cytosol] + Phosphate [cytosol] + Sulfate [cytosol]

22. Zinc (Zn+2) transport out via proton antiport (periplasm)
   Zinc [cytosol] + H+ [periplasm] → H+ [cytosol] + Zinc [periplasm]
   Genes: WP_020943371.1 or WP_078614856.1

23. Cadmium (Cd+2) transport out via proton antiport (periplasm)
   Cadmium [cytosol] + H+ [periplasm] → H+ [cytosol] + Cadmium [periplasm]
   Genes: WP_020943371.1 or WP_078614856.1

24. Cadmium (+2) transport in via permease (no H+)
   Cadmium [periplasm] → Cadmium [cytosol]

25. Iron (II) transport via ABC system (periplasm)
   ATP [cytosol] + H2O [cytosol] + Fe2+ [periplasm] → ADP [cytosol] + Fe2+ [cytosol] + H+ [cytosol] + Phosphate [cytosol]
   Genes: WP_020938008.1

26. Iron (Fe+2) transport out via proton antiport (periplasm)
   Fe2+ [cytosol] + H+ [periplasm] → H+ [cytosol] + Fe2+ [periplasm]
   Genes: WP_078614856.1

27. Potassium transport in via proton symport (periplasm)
   H+ [periplasm] + Potassium [periplasm] → H+ [cytosol] + Potassium [cytosol]
   Genes: WP_020942717.1 or WP_043476028.1

28. Potassium transport out via proton antiport (periplasm)
   Potassium [cytosol] + H+ [periplasm] → H+ [cytosol] + Potassium [periplasm]
   Genes: WP_020939690.1 or WP_078614582.1

29. Nickle (Ni+2) transport out via proton antiport (periplasm)
   Nickel [cytosol] + H+ [periplasm] → H+ [cytosol] + Nickel [periplasm]
   Genes: WP_020943371.1 or WP_078614856.1

30. Nickel transport via ABC system (uptake, periplasm), EC 3.6.3.24
   ATP [cytosol] + H2O [cytosol] + Nickel [periplasm] → ADP [cytosol] + H+ [cytosol] + Nickel [cytosol] + Phosphate [cytosol]
   Genes: WP_020940559.1 and WP_020940560.1 and WP_043475741.1

Genes: WP_020939613.1, WP_020943371.1, WP_078614856.1, WP_020941397.1, WP_020943641.1, WP_052352151.1, WP_020943557.1, WP_020938008.1, WP_020940906.1, WP_020942717.1, WP_043476028.1, WP_020939690.1, WP_078614582.1, WP_020943031.1, WP_078614763.1, WP_078614723.1, WP_078614933.1, WP_020940559.1, WP_020940560.1, WP_043475741.1, WP_020940902.1

Subsystem: Inorganic Ion Transport and Metabolism